A KEGG organism pathway
Organism: Erwinia sorbitola (Prokaryotes > Bacteria > Enterobacteria > Erwinia)
The steps and any description are KEGG's general ones. This genome's genes are matched to them by orthology.

Interactions and regulation (reference wiring, genes placed by orthology)
Key: -> activation, -| inhibition, => induced expression, =| repressed expression, --- binding, -+- dissociation, ..> indirect effect, -/- lost interaction, ... state change.
qseC -> GN242_21140 [qseB]; kdpE; glrR (phosphorylation)
GN242_21140 [qseB] => flhD; flhC
GN242_05120 [glrK] -> glrR (phosphorylation)
luxS is linked to R-THMF (relation type not given)
GN242_12305 [expR]/GN242_15765 [expR] => GN242_12305 [expR]/GN242_15765 [expR]
GN242_12305 [expR]/GN242_15765 [expR] =| GN242_12305 [expR]/GN242_15765 [expR]; rcsA
GN242_10670 [rpfF] is linked to pdeR via cis-2-Dodecenoic acid
pdeR ..> GN242_06540 [bapA]
crp => zur

Genes
luxS (GN242_04570): S-ribosylhomocysteine lyase [K07173; EC 4.4.1.21]
hfq (GN242_18740): RNA chaperone Hfq [K03666]
GN242_10800: anthranilate synthase component 1 [K01657; EC 4.1.3.27]
GN242_10805: anthranilate synthase component II [K01658; EC 4.1.3.27]
GN242_13240: GNAT family N-acetyltransferase [K13061; EC 2.3.1.184]
GN242_04635: 3-deoxy-7-phosphoheptulonate synthase [K01626; EC 2.5.1.54]
GN242_09100: 3-deoxy-7-phosphoheptulonate synthase [K01626; EC 2.5.1.54]
aroG (GN242_14455): 3-deoxy-7-phosphoheptulonate synthase AroG [K01626; EC 2.5.1.54]
qseC (GN242_21145): two-component system sensor histidine kinase QseC [K07645; EC 2.7.13.3]
GN242_21140: response regulator [K07666]
GN242_05120: HAMP domain-containing protein [K07711; EC 2.7.13.3]
glrR (GN242_05130): two-component system response regulator GlrR [K07715]
flhD (GN242_11620): flagellar transcriptional regulator FlhD [K02403]
flhC (GN242_11615): flagellar transcriptional regulator FlhC [K02402]
kdpE (GN242_14705): two-component system response regulator KdpE [K07667]
sdiA (GN242_13245): transcriptional regulator SdiA [K07782]
GN242_06310: extracellular solute-binding protein [K02055]
GN242_06300: ABC transporter permease subunit [K02053]
GN242_06305: ABC transporter permease subunit [K02054]
potA (GN242_06325): polyamine ABC transporter ATP-binding protein [K02052]
GN242_01280: high-affinity branched-chain amino acid ABC transporter substrate-binding protein [K01999]
livH (GN242_01285): high-affinity branched-chain amino acid ABC transporter permease LivH [K01997]
livM (GN242_01290): high-affinity branched-chain amino acid ABC transporter permease LivM [K01998]
livG (GN242_01295): high-affinity branched-chain amino acid ABC transporter ATP-binding protein LivG [K01995]
livF (GN242_01300): high-affinity branched-chain amino acid ABC transporter ATP-binding protein LivF [K01996]
GN242_12305: hypothetical protein [K19734]
GN242_15765: LuxR family transcriptional regulator [K19734]
rcsA (GN242_12480): transcriptional regulator RcsA [K07781]
GN242_10670: enoyl-CoA hydratase [K13816]
pdeR (GN242_10665): cyclic di-GMP phosphodiesterase [K14051; EC 3.1.4.52]
GN242_06540: Ig-like domain-containing protein [K20276]
fadD (GN242_11165): long-chain-fatty-acid--CoA ligase FadD [K01897; EC 6.2.1.3]
crp (GN242_01625): cAMP-activated global transcriptional regulator CRP [K10914]
zur (GN242_19530): zinc uptake transcriptional repressor Zur [K09823]
ribA (GN242_10710): GTP cyclohydrolase II [K01497; EC 3.5.4.25]
ribD (GN242_16295): bifunctional diaminohydroxyphosphoribosylaminopyrimidine deaminase/5-amino-6-(5-phosphoribosylamino)uracil reductase RibD [K11752; EC 3.5.4.26, 1.1.1.193]
GN242_03960: efflux transporter outer membrane subunit [K18139]
GN242_03980: efflux transporter outer membrane subunit [K18139]
GN242_12960: efflux transporter outer membrane subunit [K18139]
GN242_10540: oligopeptide ABC transporter substrate-binding protein OppA [K15580]
oppA (GN242_10905): oligopeptide ABC transporter substrate-binding protein OppA [K15580]
oppB (GN242_10900): oligopeptide ABC transporter permease OppB [K15581]
oppC (GN242_10895): oligopeptide ABC transporter permease OppC [K15582]
oppD (GN242_10890): oligopeptide ABC transporter ATP-binding protein OppD [K15583]
oppF (GN242_10885): murein tripeptide/oligopeptide ABC transporter ATP binding protein OppF [K10823]
GN242_08260: ABC transporter substrate-binding protein [K02035]
GN242_12200: ABC transporter substrate-binding protein [K02035]
GN242_14190: ABC transporter substrate-binding protein [K02035]
GN242_15140: twin-arginine translocation signal domain-containing protein [K02035]
GN242_16540: ABC transporter substrate-binding protein [K02035]
GN242_16565: ABC transporter substrate-binding protein [K02035]
GN242_08265: ABC transporter permease subunit [K02033]
GN242_12195: ABC transporter permease subunit [K02033]
GN242_14195: ABC transporter permease subunit [K02033]
GN242_15135: ABC transporter permease subunit [K02033]
GN242_16545: ABC transporter permease subunit [K02033]
GN242_08270: ABC transporter permease subunit [K02034]
GN242_12190: ABC transporter permease subunit [K02034]
GN242_14200: ABC transporter permease subunit [K02031, K02034]
GN242_15130: ABC transporter permease subunit [K02034]
GN242_16550: ABC transporter permease subunit [K02034]
GN242_08275: ATP-binding cassette domain-containing protein [K02031, K02032]
GN242_12185: ATP-binding cassette domain-containing protein [K02031, K02032]
GN242_15125: dipeptide ABC transporter ATP-binding protein [K02031, K02032]
GN242_16555: ATP-binding cassette domain-containing protein [K02031]
GN242_14205: ATP-binding cassette domain-containing protein [K02032]
GN242_16560: ATP-binding cassette domain-containing protein [K02032]
yidC (GN242_21335): membrane protein insertase YidC [K03217]
secE (GN242_19795): preprotein translocase subunit SecE [K03073]
secG (GN242_02440): preprotein translocase subunit SecG [K03075]
secY (GN242_01875): preprotein translocase subunit SecY [K03076]
yajC (GN242_16325): preprotein translocase subunit YajC [K03210]
secA (GN242_17575): preprotein translocase subunit SecA [K03070; EC 7.4.2.8]
ftsY (GN242_01250): signal recognition particle-docking protein FtsY [K03110]
secB (GN242_20610): protein-export chaperone SecB [K03071]
GN242_04585: signal recognition particle protein [K03106; EC 3.6.5.4]

Compounds on the reference map, across all species
Oxygen; Orthophosphate; Sulfate; Succinate semialdehyde; 4-Aminobutanoate; L-Noradrenaline; L-Adrenaline; L-Fucose; N-Butyryl-L-homoserine lactone; N-(3-Oxooctanoyl)homoserine lactone; N-Heptanoylhomoserine lactone; N-(3-Hydroxy-7-cis-tetradecenoyl)homoserine lactone; 2-Heptyl-3-hydroxy-quinolone; AI-2; 3',5'-Cyclic diGMP; CAI-1; N-Acyl-L-homoserine lactone; cis-11-Methyl-2-dodecenoic acid; 2-Heptyl-4(1H)-quinolone; N-(4-Coumaroyl)-L-homoserine lactone; (4S)-4-Hydroxy-5-phosphooxypentane-2,3-dione; N-(3-Hydroxybutanoyl)-L-homoserine lactone; N-Hexanoyl-L-homoserine lactone; N-(3-Oxohexanoyl)-L-homoserine lactone; N-Octanoyl-L-homoserine lactone; N-3-Hydroxyoctanoyl-L-homoserine lactone; N-3-Oxo-dodecanoyl-L-homoserine lactone; cis-2-Dodecenoic acid; AIP-1; CSP; CSP; Blp; SHP2; SHP3; cCF10; iCF10; cAD1; iAD1; ComX pheromone; PhrA pentapeptide; PhrC pentapeptide; PhrE pentapeptide; PhrF pentapeptide; PhrG pentapeptide; PhrH pentapeptide; PhrK pentapeptide; NprX peptide; PapR peptide; AIP-2; AIP-3; AIP-4; AgrD peptide; AgrD1 peptide; GBAP; R-THMF

The pathway described above: Quorum sensing - Erwinia sorbitola
KEGG pathway erwi02024
Class: Cellular Processes > Cellular community - prokaryotes

Quorum sensing (QS) is a regulatory system that allows bacteria to share information about cell density and adjust gene expression accordingly. All QS bacteria produce and release chemical signal molecules called autoinducers (AIs) that increase in concentration as a function of cell density. The most commonly studied AIs belong to one of the following three categories: acylated homoserine lactones, also referred to as AI-1, used by Gram-negative bacteria; peptide signals, used by Gram-positive bacteria; and AI-2, used by both Gram-negative and Gram-positive bacteria. QS can be divided into at least 4 steps: production of AIs by the bacterial cell; release of AIs, either actively or passively, into the surrounding environment; recognition of AIs by specific receptors; and leading to changes in gene regulation once they exceed a threshold concentration. The processes controlled by QS include virulence, competence, conjugation, antibiotic production, motility, sporulation, and biofilm formation.

Related pathways
Flagellar assembly
